EMBL GEMs Microvirga guangxiensis CGMCC 1 7666: Glycerolipid metabolism
Organism: Microvirga guangxiensis CGMCC 1 7666
3 reactions and 3 genes.
The model file names no subsystems; reactions are grouped by the subsystem or pathway that their identifiers have in BiGG, VMH, KEGG or MetaCyc, so a group may be only a fragment of its pathway.

- D-Glyceraldehyde + H+ + NADPH → Glycerol + NADP+ in the cytosol. Alcohol dehydrogenase  glycerol  NADP (EC 1.1.1.72), encoded by WP_091136196.1.
- ATP + Dihydroxyacetone → ADP + Dihydroxyacetone phosphate + H+ in the cytosol. Dihydroxyacetone kinase (EC 2.7.1.29), encoded by WP_091130711.1.
- D-Glyceraldehyde + H2O + NAD+ → (R)-Glycerate + 2 H+ + NADH in the cytosol. D-Glyceraldehyde dehydrogenase (EC 1.2.1.3), encoded by WP_091138087.1.